Lipoprotein biosynthesis (signal peptide cleavage) in Phenylobacterium parvum

Class: Protein modification. Proteins placed by automatic annotation (unreviewed entries).

Other members. Genes: lspA (HYN04_01230, A0A2Z3HP40)
